Propanoate degradation in Kineobactrum salinum

Class: Organic acid metabolism. Proteins placed by automatic annotation (unreviewed entries).

Member: aconitate hydratase (EC 4.2.1.3); 2-methylisocitrate dehydratase (EC 4.2.1.99). Genes: acnB (G3T16_19705, A0A6C0U550)
  citrate = D-threo-isocitrate [RHEA:10336]
  (2S,3R)-3-hydroxybutane-1,2,3-tricarboxylate = 2-methyl-cis-aconitate + H2O [RHEA:17941]
